Organism: Aggregatimonas sangjinii F202Z8, genome GCF_005943945.1 (Bacteroidota); 18 of 23 orthologous groups of one pathway present.

- AroGA, 3-deoxy-D-arabino-heptulosonate 7-phosphate (DAHP) synthase (COG2876; EC 2.5.1.54): FGM00_RS02375 (WP_138851372.1, 360 aa)
  D-erythrose 4-phosphate + phosphoenolpyruvate + H2O = 7-phospho-2-dehydro-3-deoxy-D-arabino-heptonate + phosphate
- AroB, 3-dehydroquinate synthetase (COG0337; EC 4.2.3.4): FGM00_RS06680 (WP_138852150.1, 353 aa)
  7-phospho-2-dehydro-3-deoxy-D-arabino-heptonate = 3-dehydroquinate + phosphate
- AroQ, 3-dehydroquinate dehydratase (COG0757; EC 4.2.1.10): FGM00_RS04115 (WP_138851688.1, 137 aa)
  3-dehydroquinate = 3-dehydroshikimate + H2O
- AroE, Shikimate 5-dehydrogenase (COG0169; EC 1.1.1.25): FGM00_RS10575 (WP_138852881.1, 251 aa)
  shikimate + NADP(+) = 3-dehydroshikimate + NADPH + H(+)
- AroK, Shikimate kinase (COG0703; EC 2.7.1.71): FGM00_RS10825 (WP_138852921.1, 171 aa)
  shikimate + ATP = 3-phosphoshikimate + ADP + H(+)
- AroA, 5-enolpyruvylshikimate-3-phosphate synthase (COG0128; EC 2.5.1.19): FGM00_RS02405 (WP_138851378.1, 409 aa)
  3-phosphoshikimate + phosphoenolpyruvate = 5-O-(1-carboxyvinyl)-3-phosphoshikimate + phosphate
- AroC, Chorismate synthase (COG0082; EC 4.2.3.5): FGM00_RS07715 (WP_138852338.1, 354 aa)
  5-O-(1-carboxyvinyl)-3-phosphoshikimate = chorismate + phosphate
- PheA, Chorismate mutase (COG1605; EC 5.4.99.5): FGM00_RS02375 (WP_138851372.1, 360 aa)
  chorismate = prephenate
- PheA2, Prephenate dehydratase (COG0077; EC 4.2.1.51): FGM00_RS02360 (WP_138851369.1, 282 aa)
  prephenate + H(+) = 3-phenylpyruvate + CO2 + H2O
- TyrA, Prephenate dehydrogenase (COG0287; EC 1.3.1.12): FGM00_RS02370 (WP_138851371.1, 286 aa)
  prephenate + NAD(+) = 3-(4-hydroxyphenyl)pyruvate + CO2 + NADH
- TrpE, Anthranilate/para-aminobenzoate synthases component I (COG0147): FGM00_RS03440 (WP_138851568.1, 465 aa), FGM00_RS08260 (WP_138852443.1, 434 aa)
- PabA, Anthranilate/para-aminobenzoate synthase component II (glutamine amidotransferase) (COG0512): FGM00_RS03435 (WP_138851567.1, 187 aa)
- TrpD, Anthranilate phosphoribosyltransferase glycosyltransferase domain (COG0547; EC 2.4.2.18): FGM00_RS03430 (WP_138851566.1, 331 aa)
  N-(5-phospho-beta-D-ribosyl)anthranilate + diphosphate = 5-phospho-alpha-D-ribose 1-diphosphate + anthranilate
- TrpF, Phosphoribosylanthranilate isomerase (COG0135; EC 5.3.1.24): FGM00_RS03420 (WP_138851564.1, 198 aa)
  N-(5-phospho-beta-D-ribosyl)anthranilate = 1-(2-carboxyphenylamino)-1-deoxy-D-ribulose 5-phosphate
- TrpC, Indole-3-glycerol phosphate synthase (COG0134; EC 4.1.1.48): FGM00_RS03425 (WP_138851565.1, 260 aa)
  1-(2-carboxyphenylamino)-1-deoxy-D-ribulose 5-phosphate + H(+) = (1S,2R)-1-C-(indol-3-yl)glycerol 3-phosphate + CO2 + H2O
- TrpA, Tryptophan synthase alpha chain (COG0159; EC 4.2.1.20): FGM00_RS03405 (WP_138851561.1, 254 aa)
  (1S,2R)-1-C-(indol-3-yl)glycerol 3-phosphate + L-serine = D-glyceraldehyde 3-phosphate + L-tryptophan + H2O
- TrpB, Tryptophan synthase beta chain (COG0133; EC 4.2.1.20): FGM00_RS03415 (WP_138851563.1, 411 aa)
  (1S,2R)-1-C-(indol-3-yl)glycerol 3-phosphate + L-serine = D-glyceraldehyde 3-phosphate + L-tryptophan + H2O
- TrpB2, Predicted alternative tryptophan synthase beta-subunit (paralog of TrpB) (COG1350; EC 4.2.1.20): FGM00_RS16360 (WP_138853943.1, 454 aa)
  (1S,2R)-1-C-(indol-3-yl)glycerol 3-phosphate + L-serine = D-glyceraldehyde 3-phosphate + L-tryptophan + H2O
Not found in this genome: AroG1 (COG0722), AroG2 (COG3200), AroD (COG0710), AroK2 (COG1685), AroH (COG4401)

Pathway or system: Aromatic amino acid biosynthesis.
